Lipid metabolism > lipid degradation > phospholipase activities > phospholipase C activities
Sequoiadendron giganteum, MapMan bin assignment (PLAZA 5.0)

Identifier: 5.7.2.3
Parent bin: Lipid metabolism > lipid degradation > phospholipase activities
Child terms with annotated genes: Lipid metabolism > lipid degradation > phospholipase activities > phospholipase C activities > phospholipase C (nPLC) (8)

Lipid metabolism > lipid degradation > phospholipase activities > phospholipase C activities > phospholipase C (nPLC) (8):
SEGI_03094 SEGI_16240 SEGI_21846 SEGI_24939 SEGI_26771 SEGI_27716 SEGI_35925 SEGI_37809
